One subsystem of Photobacterium_phosphoreum_S39_bc34_testmultiplegenomes (TheMEMOLab/SalmonMicrobialGenomeAtlas_SMGA), a genome-scale metabolic model of Photobacterium phosphoreum: 3 reactions and 3 genes.
The model file names no subsystems; reactions are grouped by the subsystem or pathway that their identifiers have in BiGG, VMH, KEGG or MetaCyc, so a group may be only a fragment of its pathway.

- L-Glutamate ⇌ D-Glutamate in the cytosol. glutamate racemase (EC 5.1.1.3), encoded by Photobacterium_phosphoreum_S39_bc34__testmultiplegenomes.RAST.CDS.1698.
- ATP + D-Glutamate + UDP-N-acetylmuramoyl-L-alanine → H+ + ADP + Phosphate + UDP-N-acetylmuramoyl-L-alanyl-D-glutamate in the cytosol. UDP N acetylmuramoyl L alanine D glutamate ligaseADP forming (EC 6.3.2.9), encoded by Photobacterium_phosphoreum_S39_bc34__testmultiplegenomes.RAST.CDS.2209.
- ATP + L-Alanine + UDP-N-acetylmuramate → H+ + ADP + Phosphate + UDP-N-acetylmuramoyl-L-alanine in the cytosol. UDP N acetylmuramate L alanine ligase ADP forming (EC 6.3.2.8), encoded by Photobacterium_phosphoreum_S39_bc34__testmultiplegenomes.RAST.CDS.2212.

Subsystem: D-Glutamine and D-glutamate metabolism